Organism: Paraburkholderia bannensis. Proteins placed by automatic annotation (unreviewed entries).

Member: 3-carboxyethylcatechol 2,3-dioxygenase (EC 1.13.11.16). Genes: mhpB (F4827_006857, A0A7W9WX87)
  3-(2,3-dihydroxyphenyl)propanoate + O2 = (2Z,4E)-2-hydroxy-6-oxonona-2,4-dienedioate + H(+) [RHEA:23840]
  (2E)-3-(2,3-dihydroxyphenyl)prop-2-enoate + O2 = (2Z,4E,7E)-2-hydroxy-6-oxonona-2,4,7-trienedioate + H(+) [RHEA:25054]
Member: 3-(3-hydroxy-phenyl)propanoic acid hydroxylase (EC 1.14.13.127). Genes: mhpA (F4827_006856, A0A7W9WWV4)
  (2E)-3-(3-hydroxyphenyl)prop-2-enoate + NADH + O2 + H(+) = (2E)-3-(2,3-dihydroxyphenyl)prop-2-enoate + NAD(+) + H2O [RHEA:27846]
  3-(3-hydroxyphenyl)propanoate + NADH + O2 + H(+) = 3-(2,3-dihydroxyphenyl)propanoate + NAD(+) + H2O [RHEA:24785]

Pathway: 3-phenylpropanoate degradation (aromatic compound metabolism) in Paraburkholderia bannensis.
